A KEGG organism pathway
Organism: Nocardioides aquaticus (Prokaryotes > Bacteria > Actinomycetota > Nocardioides)
Genes are placed on KEGG's reference pathway by orthology. The organism may not use every step.

## Reactions
UDP-glucose => UDP-glucuronate. UDP-glucose + H2O + 2 NAD+ <=> UDP-glucuronate + 2 NADH + 2 H+ (R00286, EC 1.1.1.22). Catalysed by UDPglucose 6-dehydrogenase: rkpK_2 (ENKNEFLB_04372), rkpK_1 (ENKNEFLB_00801).
GDP-mannose => GDP-4-dehydro-6-deoxy-D-mannose. GDP-mannose <=> GDP-4-dehydro-6-deoxy-D-mannose + H2O (R00888, EC 4.2.1.47). Catalysed by GDPmannose 4,6-dehydratase: gmd (ENKNEFLB_00809).
D-Mannose 1-phosphate <=> GDP-mannose. GTP + D-Mannose 1-phosphate <=> Diphosphate + GDP-mannose (R00885, EC 2.7.7.13). Catalysed by mannose-1-phosphate guanylyltransferase: algA (ENKNEFLB_03317).
D-Glucose 1-phosphate <=> UDP-glucose. UTP + D-Glucose 1-phosphate <=> Diphosphate + UDP-glucose (R00289, EC 2.7.7.9). Catalysed by UTP--glucose-1-phosphate uridylyltransferase: ENKNEFLB_04011.
N-Acetyl-alpha-D-glucosamine 1-phosphate => UDP-N-acetyl-alpha-D-glucosamine. UTP + N-Acetyl-alpha-D-glucosamine 1-phosphate <=> Diphosphate + UDP-N-acetyl-alpha-D-glucosamine (R00416, EC 2.7.7.23). Catalysed by bifunctional UDP-N-acetylglucosamine pyrophosphorylase / glucosamine-1-phosphate N-acetyltransferase: glmU (ENKNEFLB_03801).

## Other genes on the map
galE (ENKNEFLB_02345): UDP-glucose 4-epimerase [K01784; EC 5.1.3.2]
ENKNEFLB_04164: hypothetical protein [K01784; EC 5.1.3.2]
glf (ENKNEFLB_03323): UDP-galactopyranose mutase [K01854; EC 5.4.99.9]
manA_1 (ENKNEFLB_00804): Mannose-6-phosphate isomerase [K01809; EC 5.3.1.8]
ENKNEFLB_01218: putative phosphomannomutase [K01840; EC 5.4.2.8]
algC (ENKNEFLB_03308): Phosphomannomutase/phosphoglucomutase [K01840; EC 5.4.2.8]

The pathway described above: O-Antigen nucleotide sugar biosynthesis - Nocardioides aquaticus
KEGG pathway naqu00541
Class: Metabolism > Glycan biosynthesis and metabolism
